MapMan bin: Enzyme classification > EC_3 hydrolases > EC_3 > 5 hydrolase acting on carbon-nitrogen bond, other than peptide bond
Species: Chondrus crispus
Database: MapMan bin assignment (Mercator4 X4, Ensembl Plants 39)
Identifier: 50.3.5
Parent bin: Enzyme classification > EC_3 hydrolases

Genes assigned to this bin (2):
- CHC_T00000215001 (hypothetical protein)
- CHC_T00001056001 (hypothetical protein)
